A KEGG organism pathway
Organism: Mycoplasma ovis (Prokaryotes > Bacteria > Mycoplasmatota > Mycoplasma)
The steps and any description are KEGG's general ones. This genome's genes are matched to them by orthology.
Only part of this genome's gene assignments is listed here.

[Reactions]
* D-Mannose 6-phosphate <=> D-Mannose 1-phosphate (R01818, EC 5.4.2.8). Catalysed by phosphomannomutase: OVS_03765.
* D-Fructose 6-phosphate => D-Fructose 1,6-bisphosphate. ATP + D-Fructose 6-phosphate <=> ADP + D-Fructose 1,6-bisphosphate (R00756, EC 2.7.1.11). Catalysed by 6-phosphofructokinase 1: OVS_01910.
* D-Fructose 1,6-bisphosphate <=> D-Glyceraldehyde 3-phosphate. D-Fructose 1,6-bisphosphate <=> Glycerone phosphate + D-Glyceraldehyde 3-phosphate (R01068, EC 4.1.2.13). Catalysed by fructose-bisphosphate aldolase, class II: OVS_01610.
* D-Glyceraldehyde 3-phosphate <=> Glycerone phosphate (R01015, EC 5.3.1.1). Catalysed by triosephosphate isomerase (TIM): OVS_03725.
* D-Fructose 1-phosphate <=> Glycerone phosphate + D-Glyceraldehyde (R02568, EC 4.1.2.13). Catalysed by fructose-bisphosphate aldolase, class II: OVS_01610.

Name of this pathway: Fructose and mannose metabolism - Mycoplasma ovis
KEGG pathway mov00051
Class: Metabolism > Carbohydrate metabolism
